Organism: Mycobacterium paraseoulense. Proteins placed by automatic annotation (unreviewed entries).

Member: thymidylate synthase (EC 2.1.1.45). Genes: thyA (BST39_21190, A0A1X0I5W1)
  dUMP + (6R)-5,10-methylene-5,6,7,8-tetrahydrofolate = 7,8-dihydrofolate + dTMP [RHEA:12104]
Member: thymidylate synthase (FAD) (EC 2.1.1.148). Genes: thyX (BST39_21160, A0A1X0I5Y7)
  dUMP + (6R)-5,10-methylene-5,6,7,8-tetrahydrofolate + NADPH + H(+) = dTMP + (6S)-5,6,7,8-tetrahydrofolate + NADP(+) [RHEA:29043]

Pathway: dTTP biosynthesis (pyrimidine metabolism) in Mycobacterium paraseoulense.
